# Amino acid metabolism > amino acid degradation > branched-chain amino acids > isoleucine

Organism: Solanum lycopersicum
Source: MapMan bin assignment (MapMan store resource 539)

Amino acid metabolism > amino acid degradation > branched-chain amino acids > isoleucine > 3-hydroxypropionate dehydrogenase (1):
- LOC101265687 (probable 3-hydroxyisobutyrate dehydrogenase, mitochondrial)

Identifier: 4.6.7.7
Parent bin: Amino acid metabolism > amino acid degradation > branched-chain amino acids
Child terms with annotated genes: Amino acid metabolism > amino acid degradation > branched-chain amino acids > isoleucine > 3-hydroxypropionate dehydrogenase (1)
